# Protein biosynthesis > ribosome biogenesis > rRNA biosynthesis > ITS2 rRNA removal

Organism: Secale cereale
Source: MapMan bin assignment (PLAZA 5.0)

Protein biosynthesis > ribosome biogenesis > rRNA biosynthesis > ITS2 rRNA removal > polynucleotide kinase (GRC3) (2):
- GWHGASIY009691
- GWHGASIY031105

Protein biosynthesis > ribosome biogenesis > rRNA biosynthesis > ITS2 rRNA removal > rRNA processing factor (APUM24) (5):
GWHGASIY037306, GWHGASIY018046, GWHGASIY043480, GWHGASIY037307, GWHGASIY037305

Identifier: 17.1.1.9
Parent bin: Protein biosynthesis > ribosome biogenesis > rRNA biosynthesis
Child terms with annotated genes: Protein biosynthesis > ribosome biogenesis > rRNA biosynthesis > ITS2 rRNA removal > polynucleotide kinase (GRC3) (2); Protein biosynthesis > ribosome biogenesis > rRNA biosynthesis > ITS2 rRNA removal > rRNA processing factor (APUM24) (5)
